Gut microbiome atlas model msp_0382, a genome-scale metabolic model of unclassified Lachnospiraceae (metagenomic species pangenome msp_0382): subsystems with one or two reactions
The model file names no subsystems; reactions are grouped by the subsystem or pathway that their identifiers have in BiGG, VMH, KEGG or MetaCyc, so a group may be only a fragment of its pathway.

(aminomethyl)phosphonate degradation
- H2O + PPi => 2 Phosphate + 2 H+ in the cytosol. Pyrophosphate phosphohydrolase (EC 3.6.1.1), no gene assigned.

nylon-6 oligomer degradation
- H2O + N-(6-Aminohexanoyl)-6-aminohexanoate <=> 2 Epsilcapramine in the cytosol. N-(6-Aminohexanoyl)-6-aminohexanoate amidohydrolase (EC 3.5.1.46), no gene assigned.

Taurine and hypotaurine metabolism
- Phosphate + Acetyl-CoA + H+ <=> CoA + Acetylphosphate in the cytosol. Acetyl-CoA:orthophosphate acetyltransferase (EC 2.3.1.8), no gene assigned.
- ADP + Acetylphosphate => ATP + Acetate + H+ in the cytosol. ATP:acetate phosphotransferase (EC 2.7.2.1, 2.7.2.15), no gene assigned.

superoxide radicals degradation
- 2 O2- => O2 + H2O2 in the cytosol. Superoxide:superoxide oxidoreductase (EC 1.15.1.1), no gene assigned.

glucose and glucose-1-phosphate degradation
- H2O + Glucose-1-phosphate => Phosphate + D-Glucose + H+ in the cytosol. D-Glucose-1-phosphate phosphohydrolase (EC 3.1.3.10), no gene assigned.

Carbon fixation pathways in prokaryotes
- Acetyl-CoA + Oxaloacetate => (3S)-Citryl-CoA in the cytosol. (3S)-Citryl-CoA oxaloacetate-lyase (EC 4.1.3.34), no gene assigned.
- NADPH + H+ + Acrylyl-CoA => NADP + Propionyl-CoA in the cytosol. rxn00668 (EC 1.3.1.-), no gene assigned.

D-Alanine metabolism
- L-Alanine <=> D-Alanine in the cytosol. L-Alanine racemase (EC 5.1.1.1), no gene assigned.
- ATP + 2 D-Alanine => ADP + Phosphate + H+ + Ala-Ala in the cytosol. D-AlanineD-Alanine ligase (ADP-forming) (EC 6.3.2.4), no gene assigned.

superpathway of chorismate metabolism
- H2O + GTP => Formate + H+ + 7,8-Dihydroneopterin 3'-triphosphate in the cytosol. GTP 7,8-8,9-dihydrolase (EC 3.5.4.16), no gene assigned.

S-methyl-5-thio-alpha-D-ribose 1-phosphate degradation II
- MTTL + O-Acetyl-L-homoserine => Acetate + L-Methionine + H+ in the cytosol. O-Acetyl-L-homoserine acetate-lyase (adding methanethiol) (EC 2.5.1.49, 4.2.99.10), no gene assigned.

beta-Alanine metabolism
- H2O + NAD + 3-Aminopropanal => NADH + 2 H+ + beta-Alanine in the cytosol. beta-Aminopropion aldehyde:NAD+ oxidoreductase (EC 1.2.1.3), no gene assigned.
- Acrylyl-CoA + FADH2 => FAD + Propionyl-CoA in the cytosol. Propanoyl-CoA:(acceptor) 2,3-oxidoreductase (EC 1.3.99.3), no gene assigned.

glycerol degradation V
- Phosphoenolpyruvate + Glycerone => Pyruvate + Glycerone-phosphate in the cytosol. Phosphoenolpyruvate:glycerone phosphotransferase (EC 2.7.1.121), no gene assigned.

choline-O-sulfate degradation
- H2O + Choline sulfate => Sulfate + H+ + Choline in the cytosol. Choline sulfate sulfohydrolase (EC 3.1.6.6), no gene assigned.

Biotin metabolism
- PPi + Biotinyl-5-AMP => ATP + H+ + BIOT in the cytosol. Biotin:CoA ligase (AMP-forming) (EC 6.2.1.11, 6.3.4.9, 6.3.4.10, 6.3.4.11, 6.3.4.15), no gene assigned.
- Biotinyl-5-AMP + Apo-[carboxylase] => AMP + Holo-[carboxylase] in the cytosol. Biotinyl-5'-AMP:apo-[carboxylase] ligase (AMP-forming) (EC 6.3.4.9, 6.3.4.10, 6.3.4.11, 6.3.4.15), no gene assigned.

Fatty acid elongation
- CoA + 3-Oxohexanoyl-CoA => Acetyl-CoA + Butyryl-CoA in the cytosol. Acetyl-CoA:acetyl-CoA C-acetyltransferase (EC 2.3.1.9, 2.3.1.16), no gene assigned.

Toluene degradation
- H2O + NAD + p-Hydroxybenzaldehyde => NADH + 2 H+ + 4-Hydroxybenzoate in the cytosol. 4-hydroxybenzaldehyde:NAD+ oxidoreductase (EC 1.2.1.28, 1.2.1.64, 1.2.1.67), no gene assigned.

succinoglycan biosynthesis
- UDP-galactose + Undecaprenylphosphate <=> UMP + alpha-D-Galactosyl-diphosphoundecaprenol in the cytosol. UDP galactose:undecaprenyl-phosphate galactose phosphotransferase (EC 2.7.8.6), no gene assigned.

D-arabinose degradation II
- D-Arabinose <=> D-Ribulose in the cytosol. D-Arabinose ketol-isomerase (EC 5.3.1.3), no gene assigned.

L-idonate degradation
- NADH + H+ + 5-Dehydrogluconate => NAD + GLCN in the cytosol. D-Gluconate:NAD+ 5-oxidoreductase (EC 1.1.1.69), no gene assigned.
- NADPH + H+ + 5-Dehydrogluconate => NADP + GLCN in the cytosol. D-Gluconate:NADP+ 5-oxidoreductase (EC 1.1.1.69), no gene assigned.

sedoheptulose bisphosphate bypass
- ATP + Sedoheptulose7-phosphate => ADP + Sedoheptulose 1,7-bisphosphate in the cytosol. ATP:Sedoheptulose 7-phosphate 1-phosphotransferase (EC 2.7.1.11), no gene assigned.

Retinol metabolism
- NADH + H+ + Retinal => NAD + Retinol in the cytosol. Retinol:NAD+ oxidoreductase (EC 1.1.1.105, 1.1.1.1), no gene assigned.

C5-Branched dibasic acid metabolism
- H+ + cis-Aconitate => CO2 + Itaconate in the cytosol. cis-Aconitate carboxy-lyase (EC 4.1.1.6), no gene assigned.
- ATP + CoA + Itaconate <=> ADP + Phosphate + Itaconyl-CoA in the cytosol. Itaconate:CoA ligase (ADP-forming) (EC 6.2.1.5), no gene assigned.

L-lysine biosynthesis I
- Pyruvate + L-Aspartate4-semialdehyde => 2 H2O + H+ + Dihydrodipicolinate in the cytosol. L-Aspartate-4-semialdehyde hydro-lyase (adding pyruvate and (EC 4.2.1.52), no gene assigned.

Cyanoamino acid metabolism
- H2O + (R)-Amygdalin => D-Glucose + (R)-Prunasin in the cytosol. amygdalin beta-glucosidase (EC 3.2.1.117), no gene assigned.
- H2O + (R)-Prunasin => D-Glucose + Mandelonitrile in the cytosol. (R)-Prunasin beta-D-glucohydrolase (EC 3.2.1.118), no gene assigned.

glycocholate metabolism (bacteria)
- NADH + H+ + 3alpha,12alpha-Dihydroxy-7-oxo-5beta-cholanate => NAD + Cholate in the cytosol. 3alpha,7alpha,12alpha-Trihydroxy-5beta-cholanate:NAD+ (EC 1.1.1.159), no gene assigned.

Ascorbate and aldarate metabolism
- 2 H2O + NAD + Glucurone => NADH + 3 H+ + D-Glucarate in the cytosol. D-Glucuronolactone:NAD+ oxidoreductase (EC 1.2.1.3), no gene assigned.
- H2O + L-Galactose 1-phosphate => Phosphate + H+ + L-Galactose in the cytosol. rxn07489 (EC 3.1.3.-), no gene assigned.

superpathway of seleno-compound metabolism
- O-Acetyl-L-serine + Selenide <=> Acetate + H+ + Selenocysteine in the cytosol. O3-Acetyl-L-serine acetate-lyase (adding hydrogen sulfide) (EC 2.5.1.47), no gene assigned.

Caprolactam degradation
- H2O + 2-Oxepanone => H+ + 6-Hydroxyhexanoate in the cytosol. epsilon-Caprolactone lactonohydrolase (EC 3.1.1.17), no gene assigned.
- NADPH + H+ + 6-Oxohexanoate => NADP + 6-Hydroxyhexanoate in the cytosol. 6-Hydroxyhexanoate:NADP+ oxidoreductase (EC 1.1.1.2), no gene assigned.

D-Arginine and D-ornithine metabolism
- H2O + NADP + 2,4-Diaminopentanoate <=> NADPH + NH3 + H+ + 2-Amino-4-oxopentanoate in the cytosol. D-threo-2,4-diaminopentanoate:NADP+ oxidoreductase(phosphorylating) (EC 1.2.1.12, 1.4.1.12), no gene assigned.

enterobacterial common antigen biosynthesis
- 2-Oxoglutarate + dTDP-4-amino-4,6-dideoxy-D-galactose => L-Glutamate + dTDP-4-oxo-6-deoxy-D-glucose in the cytosol. dTDP-4-amino-4,6-dideoxy-D-galactose:2-oxoglutarate aminotransferase (EC 2.6.1.59, 2.6.1.33), no gene assigned.

Ether lipid metabolism
- H2O + 2-Acetyl-1-alkyl-sn-glycero-3-phosphocholine => Acetate + H+ + 1-Alkyl-sn-glycero-3-phosphocholine in the cytosol. 1-Alkyl-2-acetyl-sn-glycero-3-phosphocholine acetohydrolase (EC 3.1.1.47), no gene assigned.
- Acyl-CoA + 1-Alkyl-sn-glycero-3-phosphate => CoA + 2-Acyl-1-alkyl-sn-glycero-3-phosphate in the cytosol. Acetyl-CoA:1-alkyl-sn-glycero-3-phosphate 2-O-acetyltransferase (EC 2.3.1.51), no gene assigned.

lactose degradation II
- H2O + 3-Ketolactose => beta-D-Glucose + 3-Keto-beta-D-galactose in the cytosol. 3-Ketolactose galactohydrolase (EC 3.2.1.23), no gene assigned.

Phenylpropanoid biosynthesis
- H2O + beta-D-Glucosyl-2-coumarinate => D-Glucose + 2-Coumarinate in the cytosol. beta-D-Glucosyl-2-coumarinate glucohydrolase (EC 3.2.1.21), no gene assigned.
- S-Adenosyl-L-methionine + 5-Hydroxyferuloyl-CoA <=> S-Adenosyl-homocysteine + H+ + Sinapoyl-CoA in the cytosol. S-adenosyl-L-methionine:caffeoyl-CoA 3-O-methyltransferase (EC 2.1.1.104), no gene assigned.

Styrene degradation
- H2O + 2-Hydroxy-6-oxoocta-2,4,7-trienoate => H+ + Acrylate + Oxopent-4-enoate in the cytosol. 2-Hydroxy-6-oxoocta-2,4,7-trienoate formylhydrolase (EC 3.7.1.9), no gene assigned.

poly(ribitol phosphate) wall teichoic acid biosynthesis I (B. subtilis)
- UDP-N-acetyl-D-mannosamine + Undecaprenyl diphospho N-acetyl-glucosamine <=> UDP + N-Acetyl-beta-D-mannosaminyl-1,4-N-acetyl-D- glucosaminyldiphosphoundecaprenol in the cytosol. UDP-N-acetyl-D-mannosamine:N-acetyl-beta-D- (EC 2.4.1.187), no gene assigned.

acetyl-CoA fermentation to butanoate II
- NADPH + H+ + Acetoacetyl-CoA => NADP + 3-Hydroxybutanoyl-CoA in the cytosol. (S)-3-Hydroxybutanoyl-CoA:NADP+ oxidoreductase (EC 1.1.1.157), no gene assigned.

Butirosin and neomycin biosynthesis
- NADH + FMN + H+ => NAD + FMNH2 in the cytosol. FMNH2:NAD+ oxidoreductase (EC 1.5.1.29), no gene assigned.
- NADPH + FMN + H+ => NADP + FMNH2 in the cytosol. FMNH2:NADP+ oxidoreductase (EC 1.5.1.29), no gene assigned.

Xylene degradation
- H2O + 2-Hydroxy-5-methyl-cis,cis-muconic semialdehyde => Formate + H+ + 2-Hydroxy-cis-hex-2,4-dienoate in the cytosol. 2-Hydroxy-5-methyl-cis,cis-muconic-semialdehyde formylhydrolase (EC 3.7.1.9), no gene assigned.

Limonene and pinene degradation
- H2O + NAD + Perillaldehyde => NADH + 2 H+ + Perillic acid in the cytosol. Aldehyde:NAD+ oxidoreductase (EC 1.2.1.3), no gene assigned.
- H2O + (4S,7R)-4-Isopropenyl-7-methyl-2-oxo-oxepanone => (3S)-6-Hydroxy-3-isopropenyl-heptanoate in the cytosol. 4-isopropenyl-7-methyloxepan-2-one lactonohydrolase (EC 3.1.1.83), no gene assigned.

Biosynthesis of ansamycins
- ribose-5-phosphate + Aminofructose 6-phosphate => Sedoheptulose7-phosphate + Iminoerythrose 4-phosphate in the cytosol. sedoheptulose-7-phosphate:D-glyceraldehyde-3-phosphate (EC 2.2.1.1), no gene assigned.

Naphthalene degradation
- NADH + H+ + 1-Naphthaldehyde => NAD + 1-Naphthalenemethanol in the cytosol. alcohol:NAD+ oxidoreductase (EC 1.1.1.1), no gene assigned.
- NADH + H+ + 2-Naphthaldehyde => NAD + (2-Naphthyl)methanol in the cytosol. alcohol:NAD+ oxidoreductase (EC 1.1.1.1), no gene assigned.

Carotenoid biosynthesis
- NADH + H+ + Abscisic aldehyde => NAD + Xanthoxin in the cytosol. xanthoxin:NAD+ oxidoreductase (EC 1.1.1.288), no gene assigned.

Metabolism of xenobiotics by cytochrome P450
- NADP + 1,2-Dihydronaphthalene-1,2-diol => NADPH + H+ + 1,2-Naphthalenediol in the cytosol. 1,2-Dihydronaphthalene-1,2-diol dehydrogenase (EC 1.3.1.20), no gene assigned.
- NADH + H+ + Chloral hydrate => H2O + NAD + Trichloroethanol in the cytosol. Trichloroethanol:NAD+ oxidoreductase (EC 1.1.1.1), no gene assigned.

colanic acid building blocks biosynthesis
- GDP-4-dehydro-D-rhamnose <=> GDP-4-keto-6-L-deoxygalactose in the cytosol. rxn04865 (EC 1.1.1.271), no gene assigned.

adenosylcobalamin biosynthesis II (aerobic)
- S-Adenosyl-homocysteine + H+ + Precorrin 2 => S-Adenosyl-L-methionine + Precorrin 1 in the cytosol. S-adenosyl-L-methionine:precorrin-1 C-methyltransferase (EC 2.1.1.107), no gene assigned.
- S-Adenosyl-homocysteine + H+ + Precorrin 1 => S-Adenosyl-L-methionine + UroporphyrinogenIII in the cytosol. S-adenosyl-L-methionine:uroporphyrinogen-III C-methyltransferase (EC 2.1.1.107), no gene assigned.

long-chain fatty acid activation
- ATP + CoA + H+ + Myristic acid => PPi + AMP + Myristoyl-CoA in the cytosol. fatty-acid--CoA ligase (tetradecanoate) (EC 6.2.1.3), no gene assigned.

N-Glycan biosynthesis
- GDP-mannose + Dolichyl phosphate <=> GDP + Dolichyl phosphate D-mannose in the cytosol. GDPmannose:dolichyl-phosphate O-beta-D-mannosyltransferase (EC 2.4.1.83), no gene assigned.

Glycosphingolipid biosynthesis - ganglio series
- H2O + GM1 => Galactose + GM2 in the cytosol. D-Galactosyl-N-acetyl-D-galactosaminyl-(N-acetylneuraminyl)-D- (EC 3.2.1.23), no gene assigned.
- H2O + GM2 => N-Acetyl-D-chondrosamine + GM3 in the cytosol. N-Acetyl-D-galactosaminyl-(N-acetylneuraminyl)-D-galactosyl-D- (EC 3.2.1.52), no gene assigned.

Penicillin and cephalosporin biosynthesis
- H2O + Penam => H+ + Penicilloic acid in the cytosol. Penicillin hydrolase (EC 3.5.2.6), no gene assigned.

Brassinosteroid biosynthesis
- Campesterol <=> Campest-4-en-3beta-ol in the cytosol. 3-oxosteroid Delta5-Delta4-isomerase (EC 5.3.3.1), no gene assigned.
- NAD + Campest-4-en-3beta-ol <=> NADH + H+ + Campest-4-en-3-one in the cytosol. 3beta-hydroxy-Delta5-steroid:NAD+ 3-oxidoreductase (EC 1.1.1.145), no gene assigned.

UREA CYCLE
- 2 ATP + NH3 + H2CO3 => 2 ADP + Phosphate + H+ + Carbamoylphosphate in the cytosol. rxn07456 (EC 6.3.5.5), no gene assigned.

vancomycin resistance I
- H2O + Ala-Ala <=> 2 D-Alanine in the cytosol. D-Ala-D-Ala dipeptidase (EC 3.4.13.22, 3.4.17.14), no gene assigned.

Biosynthesis of unsaturated fatty acids
- NADPH + H+ + 3-Oxostearoyl-CoA => NADP + 3-Hydroxystearoyl-CoA in the cytosol. rxn07573 (EC 1.1.1.-), no gene assigned.

Tropane, piperidine and pyridine alkaloid biosynthesis
- PLCT + (E)-Cinnamoyl-CoA <=> (E)-Cinnamate + (R)-Phenyllactyl-CoA in the cytosol. (E)-cinnamoyl-CoA:(R)-phenyllactate CoA-transferase (EC 2.8.3.17), no gene assigned.

Geraniol degradation
- 3-Hydroxy-3-(4-methylpent-3-en-1-yl)glutaryl-CoA <=> Acetate + 7-Methyl-3-oxo-6-octenoyl-CoA in the cytosol. 3-hydroxy-3-(4-methylpent-3-en-1-yl)glutaryl-CoA acetate-lyase (EC 4.1.99.-, 4.1.3.26), no gene assigned.

superpathway of fatty acid biosynthesis II (plant)
- NADH + H+ + (2E)-Hexadecenoyl-[acp] => NAD + Palmitoyl-ACP in the cytosol. enoyl-[acyl-carrier-protein] reductase (NADH) (n-C16:0) (EC 1.3.1.9), no gene assigned.

superpathway of branched chain amino acid biosynthesis
- NADPH + H+ + 2-Aceto-2-hydroxybutanoate => NADP + 2,3-Dihydroxy-3-methylvalerate in the cytosol. ketol-acid reductoisomerase (2-Acetolactate) (EC 1.1.1.86), no gene assigned.

spermine and spermidine degradation I
- Acetyl-CoA + Spermidine => CoA + H+ + N1-Acetylspermidine in the cytosol. Spermidine acetyltransferase (EC 2.3.1.57), no gene assigned.

superpathway of phospholipid biosynthesis I (bacteria)
- Glycerol-3-phosphate + strcoa => CoA + 1-octadecanoyl-sn-glycerol 3-phosphate in the cytosol. stearoyl-glycerol-3-phosphate O-acyltransferase (EC 2.3.1.15), no gene assigned.

Flavone and flavonol biosynthesis
- H2O + Luteolin 7-O-[beta-D-glucuronosyl-(1->2)-beta-D-glucuronide]-4'-O-beta-D- glucuronide => Glucuronate + Luteolin 7-O-beta-D-diglucuronide in the cytosol. beta-D-glucuronoside glucuronosohydrolase (EC 3.2.1.31), no gene assigned.

sulfide oxidation III (persulfide dioxygenase)
- H2O + O2 + S-Sulfanylglutathione => GSH + Sulfite in the cytosol. S-sulfanylglutathione:oxygen oxidoreductase (EC 1.13.11.18), no gene assigned.

ketogluconate metabolism
- NADP + L-Sorbosonate <=> NADPH + H+ + 2,5-diketo-D-gluconate in the cytosol. 2-dehydro-L-idonate:NADP+ 5-oxidoreductase (EC 1.1.1.274), no gene assigned.

ATP biosynthesis
- ADP [cytosol] + Phosphate [cytosol] + 4 H+ [extracellularC] => H2O [cytosol] + ATP [cytosol] + 3 H+ [cytosol]. ATP synthase (four protons for one ATP) (periplasm) (EC 3.6.3.14, 7.1.2.2), no gene assigned.

L-leucine degradation I
- ADP + Phosphate + Isovaleryl-CoA => ATP + CoA + Isovaleric acid in the cytosol. 4-Methyl-2-oxopentanoate:NAD+ oxidoreductase (EC 1.2.1.25), no gene assigned.